Organism: Erythranthe guttata. Proteins placed by automatic annotation (unreviewed entries).

Sub-pathway: L-serine from 3-phospho-D-glycerate
Step 1 of 3: phosphoglycerate dehydrogenase (EC 1.1.1.95). Genes: MIMGU_mgv1a002844mg (A0A022Q288), MIMGU_mgv1a003216mg (A0A022RFG4)
  (2R)-3-phosphoglycerate + NAD(+) = 3-phosphooxypyruvate + NADH + H(+) [RHEA:12641]
Step 2 of 3: phosphoserine transaminase (EC 2.6.1.52). Genes: MIMGU_mgv1a006850mg (A0A022QSC0)
  O-phospho-L-serine + 2-oxoglutarate = 3-phosphooxypyruvate + L-glutamate [RHEA:14329]
  4-(phosphooxy)-L-threonine + 2-oxoglutarate = (R)-3-hydroxy-2-oxo-4-phosphooxybutanoate + L-glutamate [RHEA:16573]
Step 3 of 3: phosphoserine phosphatase (EC 3.1.3.3). Genes: MIMGU_mgv1a010974mg (A0A022QAP4)
  O-phospho-L-serine + H2O = L-serine + phosphate [RHEA:21208]

Pathway: L-serine biosynthesis (amino-acid biosynthesis) in Erythranthe guttata.
